A KEGG organism pathway
Organism: Pyricularia grisea (Eukaryotes > Fungi > Ascomycetes > Sordariomycetes)
Projected from a reference pathway through KEGG orthologs, so not all of it need apply to this organism.

Interactions and regulation (reference wiring, genes placed by orthology)
  Key: -> activation, -| inhibition, => induced expression, =| repressed expression, --- binding, -+- dissociation, ..> indirect effect, -/- lost interaction, ... state change.
  PgNI_04555 [VPS45] --- PgNI_12458 [RBSN]
  PgNI_11900 [CHMP5] --- PgNI_09188 [VPS4]
  PgNI_09188 [VPS4] --- PgNI_05865 [VTA1]
  PgNI_06713 [CHMP7] --- PgNI_06811 [CHMP4A_B]
  PgNI_06811 [CHMP4A_B] --- PgNI_08452 [PDCD6IP]
  PgNI_10996 [CHMP1] --- the complex of PgNI_09188 [VPS4] + PgNI_05865 [VTA1]; PgNI_09543 [CHMP2A]
  PgNI_01356 [HGS] --- PgNI_08897 [STAM]

Genes
  PgNI_00088: uncharacterized protein [K07941]
  PgNI_01007: uncharacterized protein [K00889; EC 2.7.1.68]
  PgNI_08292: uncharacterized protein [K01115; EC 3.1.4.4]
  PgNI_01688: uncharacterized protein [K01115; EC 3.1.4.4]
  PgNI_02185: uncharacterized protein [K01115; EC 3.1.4.4]
  PgNI_09302: uncharacterized protein [K04646]
  PgNI_01536: uncharacterized protein [K11824]
  PgNI_06739: uncharacterized protein [K11825]
  PgNI_06577: hypothetical protein [K11826]
  PgNI_03731: uncharacterized protein [K11827]
  PgNI_08531: uncharacterized protein [K12562]
  PgNI_04797: uncharacterized protein [K12471]
  PgNI_05076: uncharacterized protein [K12471]
  PgNI_04058: uncharacterized protein [K19366]
  PgNI_07679: uncharacterized protein [K10591; EC 2.3.2.26]
  PgNI_10576: hypothetical protein [K23612]
  PgNI_00104: uncharacterized protein [K17260]
  PgNI_07058: uncharacterized protein [K18584]
  PgNI_04968: uncharacterized protein [K05757]
  PgNI_04717: uncharacterized protein [K05758]
  PgNI_09043: uncharacterized protein [K05756]
  PgNI_10389: hypothetical protein [K05755]
  PgNI_01537: uncharacterized protein [K05754]
  PgNI_06044: hypothetical protein [K03283]
  PgNI_08633: uncharacterized protein [K03283]
  PgNI_00928: uncharacterized protein [K10364]
  PgNI_06309: hypothetical protein [K10365]
  PgNI_05684: hypothetical protein [K18467]
  PgNI_04681: uncharacterized protein [K18466]
  PgNI_01208: uncharacterized protein [K18468]
  PgNI_10422: hypothetical protein [K17918]
  PgNI_01357: uncharacterized protein [K11839; EC 3.4.19.12]
  PgNI_09165: uncharacterized protein [K11866; EC 3.4.19.12]
  PgNI_03427: uncharacterized protein [K07897; EC 3.6.5.2]
  PgNI_01356: uncharacterized protein [K12182]
  PgNI_08897: uncharacterized protein [K04705]
  PgNI_02883: uncharacterized protein [K12183]
  PgNI_04536: uncharacterized protein [K12184]
  PgNI_09425: uncharacterized protein [K12188]
  PgNI_03789: uncharacterized protein [K12190]
  PgNI_08212: uncharacterized protein [K12189]
  PgNI_06811: uncharacterized protein [K12194]
  PgNI_05729: hypothetical protein [K12193]
  PgNI_09543: uncharacterized protein [K12191]
  PgNI_06713: uncharacterized protein [K15053]
  PgNI_09188: uncharacterized protein [K12196]
  PgNI_05865: hypothetical protein [K12199]
  PgNI_10996: hypothetical protein [K12197]
  PgNI_11900: uncharacterized protein [K12198]
  PgNI_03728: uncharacterized protein [K19476]
  PgNI_08452: uncharacterized protein [K12200]
  PgNI_05811: hypothetical protein [K17917]
  PgNI_07589: uncharacterized protein [K04513]
  PgNI_10013: uncharacterized protein [K07889]
  PgNI_04378: uncharacterized protein [K07888, K07889]
  PgNI_12458: uncharacterized protein [K12481]
  PgNI_04555: uncharacterized protein [K12479]
  PgNI_00360: uncharacterized protein [K17919]
  PgNI_01735: uncharacterized protein [K07901]
  PgNI_08162: uncharacterized protein [K07904]
  PgNI_03738: uncharacterized protein [K10396; EC 5.6.1.3]
  PgNI_08885: uncharacterized protein [K04393]
  PgNI_01360: uncharacterized protein [K12486]
  PgNI_03901: uncharacterized protein [K12488]
  PgNI_03751: uncharacterized protein [K12492]
  PgNI_04038: uncharacterized protein [K12493]
  PgNI_12398: uncharacterized protein [K18442]
  PgNI_03267: uncharacterized protein [K18443]
  PgNI_04899: uncharacterized protein [K07937]

Compounds on the reference map, across all species
GDP; GTP; 1-Phosphatidyl-1D-myo-inositol 3-phosphate; 1-Phosphatidyl-D-myo-inositol 4,5-bisphosphate; Phosphatidylinositol-3,4,5-trisphosphate; 1-Phosphatidyl-1D-myo-inositol 3,5-bisphosphate

Name of this pathway: Endocytosis - Pyricularia grisea
KEGG pathway pgri04144
Class: Cellular Processes > Transport and catabolism

Endocytosis is a mechanism for cells to remove ligands, nutrients, and plasma membrane (PM) proteins, and lipids from the cell surface, bringing them into the cell interior. Transmembrane proteins entering through clathrin-dependent endocytosis (CDE) have sequences in their cytoplasmic domains that bind to the APs (adaptor-related protein complexes) and enable their rapid removal from the PM. In addition to APs and clathrin, there are numerous accessory proteins including dynamin. Depending on the various proteins that enter the endosome membrane, these cargoes are sorted to distinct destinations. Some cargoes, such as nutrient receptors, are recycled back to the PM. Ubiquitylated membrane proteins, such as activated growth-factor receptors, are sorted into intraluminal vesicles and eventually end up in the lysosome lumen via multivesicular endosomes (MVEs). There are distinct mechanisms of clathrin-independent endocytosis (CIE) depending upon the cargo and the cell type.

Related pathways
  Phosphatidylinositol signaling system; SNARE interactions in vesicular transport
